Pathway: Mismatch repair - Cellulomonas shaoxiangyii
KEGG pathway celz03430
Organism: Cellulomonas shaoxiangyii (Prokaryotes > Bacteria > Actinomycetota > Cellulomonas)
The steps and any description are KEGG's general ones. This genome's genes are matched to them by orthology.
Class: Genetic Information Processing > Replication and repair

DNA mismatch repair (MMR) is a highly conserved biological pathway that plays a key role in maintaining genomic stability. MMR corrects DNA mismatches generated during DNA replication, thereby preventing mutations from becoming permanent in dividing cells. MMR also suppresses homologous recombination and was recently shown to play a role in DNA damage signaling. Defects in MMR are associated with genome-wide instability, predisposition to certain types of cancer including HNPCC, resistance to certain chemotherapeutic agents, and abnormalities in meiosis and sterility in mammalian systems. The Escherichia coli MMR pathway has been extensively studied and is well characterized. In E. coli, the mismatch-activated MutS-MutL-ATP complex licenses MutH to incise the nearest unmethylated GATC sequence. UvrD and an exonuclease generate a gap. This gap is filled by pol III and DNA ligase. The GATC sites are then methylated by Dam. Several human MMR proteins have been identified based on their homology to E. coli MMR proteins. These include human homologs of MutS and MutL. Although E. coli MutS and MutL proteins are homodimers, human MutS and MutL homologs are heterodimers. The role of hemimethylated dGATC sites as a signal for strand discrimination is not conserved from E. coli to human. Human MMR is presumed to be nick-directed in vivo, and is thought to discriminate daughter and template strands using a strand-specific nick.

Genes
* E5225_03225: ATP-dependent helicase [K03657; EC 5.6.2.4]
* E5225_03230: ATP-dependent helicase [K03657; EC 5.6.2.4]
* E5225_05175: ATP-dependent helicase [K03657; EC 5.6.2.4]
* E5225_05195: ATP-dependent DNA helicase UvrD2 [K03657; EC 5.6.2.4]
* pcrA (E5225_04870): DNA helicase PcrA [K03657; EC 5.6.2.4]
* E5225_13165: exodeoxyribonuclease VII large subunit [K03601; EC 3.1.11.6]
* E5225_13170: exodeoxyribonuclease VII small subunit [K03602; EC 3.1.11.6]
* E5225_17210: single-stranded DNA-binding protein [K03111]
* E5225_11365: single-stranded DNA-binding protein [K03111]
* dnaE (E5225_10230): DNA polymerase III subunit alpha [K02337; EC 2.7.7.7]
* E5225_00010: DNA polymerase III subunit beta [K02338; EC 2.7.7.7]
* E5225_01715: DNA polymerase III subunit gamma and tau [K02343; EC 2.7.7.7]
* holA (E5225_06380): DNA polymerase III subunit delta [K02340; EC 2.7.7.7]
* E5225_14915: DNA polymerase III subunit delta' [K02341; EC 2.7.7.7]
* E5225_07395: DEDD exonuclease domain-containing protein [K02342; EC 2.7.7.7]
* ligA (E5225_12355): NAD-dependent DNA ligase LigA [K01972; EC 6.5.1.2]
